L-serine biosynthesis in Coraliomargarita akajimensis DSM 45221

Class: Amino-acid biosynthesis. Proteins placed by automatic annotation (unreviewed entries).

Sub-pathway: L-serine from 3-phospho-D-glycerate
Step 1 of 3: phosphoglycerate dehydrogenase (EC 1.1.1.95). Genes: Caka_2599 (D5EPA5)
  (2R)-3-phosphoglycerate + NAD(+) = 3-phosphooxypyruvate + NADH + H(+) [RHEA:12641]
Step 2 of 3: phosphoserine transaminase (EC 2.6.1.52). Genes: Caka_0904 (D5EQT3)
  O-phospho-L-serine + 2-oxoglutarate = 3-phosphooxypyruvate + L-glutamate [RHEA:14329]
